Organism: Medicago truncatula
Source: MapMan bin assignment (PLAZA 5.0)

Genes assigned to this bin (3):
- Medtr1g012920
- Medtr5g089520
- Medtr8g039290

MapMan bin: Protein modification > glycosylation > O-linked glycosylation > hydroxyproline O-linked glycosylation > hydroxyproline-O-arabinosyltransferase (HPAT)
Identifier: 18.1.2.1.1
Parent bin: Protein modification > glycosylation > O-linked glycosylation > hydroxyproline O-linked glycosylation
